Selenocysteinyl-tRNA(Sec) biosynthesis in Bacillus solimangrovi

Class: Aminoacyl-tRNA biosynthesis. Proteins placed by automatic annotation (unreviewed entries).

Sub-pathway: L-seryl-tRNA(Sec) from L-serine and tRNA(Sec)
Step 1 of 1: serine--tRNA ligase (EC 6.1.1.11). Genes: serS (BFG57_17630, A0A1E5LCW8)
  tRNA(Sec) + L-serine + ATP = L-seryl-tRNA(Sec) + AMP + diphosphate + H(+) [RHEA:42580]
  tRNA(Ser) + L-serine + ATP = L-seryl-tRNA(Ser) + AMP + diphosphate + H(+) [RHEA:12292]

Sub-pathway: selenocysteinyl-tRNA(Sec) from L-seryl-tRNA(Sec) (bacterial route)
Step 1 of 1: L-seryl-tRNA(Sec) selenium transferase (EC 2.9.1.1). Genes: selA (BFG57_15650, A0A1E5LEJ1)
  L-seryl-tRNA(Sec) + selenophosphate + H(+) = L-selenocysteinyl-tRNA(Sec) + phosphate [RHEA:22728]
